EMBL GEMs Mycobacterium triviale DSM 44153: Redox Metabolism
Organism: Mycobacterium triviale DSM 44153
7 reactions and 11 genes.
The model file names no subsystems; reactions are grouped by the subsystem or pathway that their identifiers have in BiGG, VMH, KEGG or MetaCyc, so a group may be only a fragment of its pathway.

reaction | equation | compartment | EC | gene rule | PMID
Aldehyde dehydrogenase  formaldehyde  NAD | Formaldehyde + H2O + NAD+ → Formate + 2 H+ + NADH | cytosol | 1.2.1.46 | WP_085109856.1 or WP_085110166.1 or WP_085110680.1 or WP_085110777.1 | -
BMNMSHS | Mycothiol (reduced) + Bimane → 2 H+ + Bimane conjugated mycothiol (mtb) | cytosol | - | - | -
Cys-1D-myo-inositol 2-deoxy-D-glucopyranoside synthase | ATP + L-Cysteine + 1D-myo-inositol 2-deoxy-D-glucopyranoside → AMP + 2 H+ + Diphosphate + Cys-1D-myo-inositol 2-deoxy-D-glucopyranoside | cytosol | - | WP_085111256.1 | -
CYTBD2 | 2 H+ [cytosol] + Menaquinol 8 [cytosol] + 0.5 O2 [cytosol] → H2O [cytosol] + Menaquinone 8 [cytosol] + 2 H+ [extracellular space] | several | - | WP_085108477.1 and WP_085108479.1 and WP_085108481.1 and WP_085108483.1 | -
Formyl coa hydrolase | Formyl-CoA + H2O → CoA + Formate + H+ | cytosol | 3.1.2.10 | WP_085107955.1 | -
MYCTR | NADP+ + 2 Mycothiol (reduced) ⇌ H+ + NADPH + Mycothiol (oxidized - dimer) | cytosol | - | WP_085110962.1 | -
MYCTR2 | Oxidized glutathione + 2 Mycothiol (reduced) ⇌ 2 Reduced glutathione + Mycothiol (oxidized - dimer) | cytosol | - | WP_085110962.1 | -

Genes: WP_085109856.1, WP_085110166.1, WP_085110680.1, WP_085110777.1, WP_085111256.1, WP_085108477.1, WP_085108479.1, WP_085108481.1, WP_085108483.1, WP_085107955.1, WP_085110962.1